Pathway: Tyrosine metabolism - Poeciliopsis prolifica (blackstripe livebearer)
KEGG pathway pprl00350
Organism: Poeciliopsis prolifica (blackstripe livebearer) (Eukaryotes > Animals > Fishes > other Teleostei)
Projected from a reference pathway through KEGG orthologs, so not all of it need apply to this organism.
Class: Metabolism > Amino acid metabolism

Tyrosine degradation, tyrosine => homogentisate (module M00044, complete in this genome)
(1) L-Tyrosine => 3-(4-Hydroxyphenyl)pyruvate. L-Tyrosine + 2-Oxoglutarate <=> 3-(4-Hydroxyphenyl)pyruvate + L-Glutamate (R00734, EC 2.6.1.1, 2.6.1.5). Catalysed by tyrosine aminotransferase: tat (129359982); aspartate aminotransferase, cytoplasmic: got1 (129360145); aspartate aminotransferase, mitochondrial: 129364022. Alternatively: L-Tyrosine + H2O + Oxygen <=> 3-(4-Hydroxyphenyl)pyruvate + Ammonia + Hydrogen peroxide (R00729, EC 1.4.3.2). Catalysed by L-amino-acid oxidase: il4i1 (129355706), 129351402, 129376638.
(2) 3-(4-Hydroxyphenyl)pyruvate => Homogentisate. 3-(4-Hydroxyphenyl)pyruvate + Oxygen <=> Homogentisate + CO2 (R02521, EC 1.13.11.27). Catalysed by 4-hydroxyphenylpyruvate dioxygenase: hpdb (129373133), hpda (129368443).
(3) Homogentisate => 4-Maleylacetoacetate. Homogentisate + Oxygen <=> 4-Maleylacetoacetate (R02519, EC 1.13.11.5). Catalysed by homogentisate 1,2-dioxygenase: hgd (129364698).
(4) 4-Maleylacetoacetate <=> 4-Fumarylacetoacetate (R03181, EC 5.2.1.2). Catalysed by maleylacetoacetate isomerase: gstz1 (129365409).
(5) 4-Fumarylacetoacetate => Acetoacetate + Fumarate. Acetoacetate + Fumarate <=> 4-Fumarylacetoacetate + H2O (R01364, EC 3.7.1.2). Catalysed by fumarylacetoacetase: fah (129353187).

Catecholamine biosynthesis, tyrosine => dopamine => noradrenaline => adrenaline (module M00042, complete in this genome)
(1) L-Tyrosine => 3,4-Dihydroxy-L-phenylalanine. L-Tyrosine + Oxygen <=> 3,4-Dihydroxy-L-phenylalanine + H2O (R00731, EC 1.14.18.1). Catalysed by tyrosinase: 129368489, tyr (129359260). Alternatively: Tetrahydrobiopterin + L-Tyrosine + Oxygen <=> 3,4-Dihydroxy-L-phenylalanine + Dihydrobiopterin + H2O (R01815, EC 1.14.16.2). Catalysed by tyrosine 3-monooxygenase: th (129367031), th2 (129351518).
(2) 3,4-Dihydroxy-L-phenylalanine => Dopamine. 3,4-Dihydroxy-L-phenylalanine <=> Dopamine + CO2 (R02080, EC 4.1.1.28). Catalysed by aromatic-L-amino-acid/L-tryptophan decarboxylase: ddc (129367609).
(3) Dopamine => L-Noradrenaline. Dopamine + 2 Ascorbate + Oxygen <=> L-Noradrenaline + 2 Monodehydroascorbate + H2O (R02535, EC 1.14.17.1). Catalysed by dopamine beta-monooxygenase: dbh (129366448).
(4) L-Noradrenaline => L-Adrenaline. S-Adenosyl-L-methionine + L-Noradrenaline <=> S-Adenosyl-L-homocysteine + L-Adrenaline (R02533, EC 2.1.1.28). Catalysed by phenylethanolamine N-methyltransferase: 129368118.

Thyroid hormone biosynthesis, tyrosine => triiodothyronine/thyroxine (module M00043, complete in this genome)
(1) L-Tyrosine => 3-Iodo-L-tyrosine. Hydroiodic acid + 3-Iodo-L-tyrosine <=> Iodine + L-Tyrosine (R03539, EC 1.11.1.8). Catalysed by thyroid peroxidase: 129374765, epx (129369558).
(2) 3-Iodo-L-tyrosine => 3,5-Diiodo-L-tyrosine. Hydroiodic acid + 3,5-Diiodo-L-tyrosine <=> 3-Iodo-L-tyrosine + Iodine (R03973, EC 1.11.1.8). Catalysed by thyroid peroxidase: 129374765, epx.
(3) 3,5-Diiodo-L-tyrosine => Triiodothyronine. 3-Iodo-L-tyrosine + 3,5-Diiodo-L-tyrosine + Hydrogen peroxide <=> Triiodothyronine + Dehydroalanine + 2 H2O (R03953, EC 1.11.1.8). Catalysed by thyroid peroxidase: 129374765, epx.
(4) From the product of step 2: 3,5-Diiodo-L-tyrosine => Thyroxine. 2 3,5-Diiodo-L-tyrosine + Hydrogen peroxide <=> Thyroxine + Dehydroalanine + 2 H2O (R03208, EC 1.11.1.8). Catalysed by thyroid peroxidase: 129374765, epx.

Further reactions
* 3,4-Dihydroxyphenylacetaldehyde => 3,4-Dihydroxyphenylacetate. 3,4-Dihydroxyphenylacetaldehyde + NAD+ + H2O <=> 3,4-Dihydroxyphenylacetate + NADH + H+ (R03300, EC 1.2.1.5). Catalysed by aldehyde dehydrogenase (NAD(P)+): aldh3b4 (129372031), aldh3b1 (129363772).
* 3,4-Dihydroxyphenylacetate => Homovanillate. S-Adenosyl-L-methionine + 3,4-Dihydroxyphenylacetate <=> S-Adenosyl-L-homocysteine + Homovanillate (R03304, EC 2.1.1.6). Catalysed by catechol O-methyltransferase: comtb (129355597), tomt (129359274).
* 3,4-Dihydroxyphenylacetaldehyde => 3,4-Dihydroxyphenylacetate. 3,4-Dihydroxyphenylacetaldehyde + NADP+ + H2O <=> 3,4-Dihydroxyphenylacetate + NADPH + H+ (R03302, EC 1.2.1.5). Catalysed by aldehyde dehydrogenase (NAD(P)+): aldh3b4, aldh3b1.
* L-Dopachrome <=> 5,6-Dihydroxyindole-2-carboxylate (R03673, EC 5.3.3.12). Catalysed by dopachrome tautomerase: dct (129361149).
* 5,6-Dihydroxyindole-2-carboxylate => 5,6-Indolequinone-2-carboxylic acid. 2 5,6-Dihydroxyindole-2-carboxylate + Oxygen <=> 2 5,6-Indolequinone-2-carboxylic acid + 2 H2O (R08965, EC 1.14.18.-). Catalysed by tyrosinase-related protein 1: 129373215.
* 5,6-Dihydroxyindole => Indole-5,6-quinone. 2 5,6-Dihydroxyindole + Oxygen <=> 2 Indole-5,6-quinone + 2 H2O (R04884, EC 1.14.18.1). Catalysed by tyrosinase: 129368489, tyr.
* L-Tyrosine => Tyramine. L-Tyrosine <=> Tyramine + CO2 (R00736, EC 4.1.1.28). Catalysed by aromatic-L-amino-acid/L-tryptophan decarboxylase: ddc.
* Tyramine => 4-Hydroxyphenylacetaldehyde. Tyramine + H2O + Oxygen <=> 4-Hydroxyphenylacetaldehyde + Ammonia + Hydrogen peroxide (R02382, EC 1.4.3.21, 1.4.3.4). Catalysed by monoamine oxidase: si:ch211-127i16.2 (129366601), maoa (129379215); primary-amine oxidase: aoc2 (129363556).
* 4-Hydroxyphenylacetaldehyde <=> 4-Hydroxyphenylacetate. 4-Hydroxyphenylacetaldehyde + NAD+ + H2O <=> 4-Hydroxyphenylacetate + NADH + H+ (R02695, EC 1.2.1.5). Catalysed by aldehyde dehydrogenase (NAD(P)+): aldh3b4, aldh3b1.
* 3-Fumarylpyruvate => Pyruvate + Fumarate. 3-Fumarylpyruvate + H2O <=> Fumarate + Pyruvate (R01085, EC 3.7.1.5). Catalysed by acylpyruvate hydrolase: fahd1 (129363738).
* Gentisate aldehyde => 2,5-Dihydroxybenzoate. 2,5-Dihydroxybenzoate + Hydrogen peroxide <=> Gentisate aldehyde + Oxygen + H2O (R02657, EC 1.2.3.1). Catalysed by aldehyde oxidase: aox6 (129353469).
* 4-Hydroxyphenylacetaldehyde <=> 4-Hydroxyphenylacetate. 4-Hydroxyphenylacetaldehyde + NADP+ + H2O <=> 4-Hydroxyphenylacetate + NADPH + H+ (R02697, EC 1.2.1.5). Catalysed by aldehyde dehydrogenase (NAD(P)+): aldh3b4, aldh3b1.
* L-Tyrosine => Dopaquinone. 3,4-Dihydroxy-L-phenylalanine + L-Tyrosine + Oxygen <=> Dopaquinone + 3,4-Dihydroxy-L-phenylalanine + H2O (R02078, EC 1.14.18.1). Catalysed by tyrosinase: 129368489, tyr.
* 3-(4-Hydroxyphenyl)pyruvate <=> 2-Hydroxy-3-(4-hydroxyphenyl)propenoate (R03342, EC 5.3.2.1). Catalysed by phenylpyruvate tautomerase: mif (129362546).
* Dopamine => 3,4-Dihydroxyphenylacetaldehyde. Dopamine + H2O + Oxygen <=> 3,4-Dihydroxyphenylacetaldehyde + Ammonia + Hydrogen peroxide (R04300, EC 1.4.3.21, 1.4.3.4). Catalysed by monoamine oxidase: si:ch211-127i16.2, maoa; primary-amine oxidase: aoc2.
* Dopamine => 3-Methoxytyramine. S-Adenosyl-L-methionine + Dopamine <=> S-Adenosyl-L-homocysteine + 3-Methoxytyramine (R04301, EC 2.1.1.6). Catalysed by catechol O-methyltransferase: comtb, tomt.
* 3-Methoxytyramine => 3-Methoxy-4-hydroxyphenylacetaldehyde. 3-Methoxytyramine + H2O + Oxygen <=> 3-Methoxy-4-hydroxyphenylacetaldehyde + Hydrogen peroxide + Ammonia (R04890, EC 1.4.3.4). Catalysed by monoamine oxidase: si:ch211-127i16.2, maoa.
* 3-Methoxy-4-hydroxyphenylacetaldehyde => Homovanillate. 3-Methoxy-4-hydroxyphenylacetaldehyde + NAD+ + H2O <=> Homovanillate + NADH + H+ (R04888, EC 1.2.1.5). Catalysed by aldehyde dehydrogenase (NAD(P)+): aldh3b4, aldh3b1.
* 3-Methoxy-4-hydroxyphenylacetaldehyde => Homovanillate. 3-Methoxy-4-hydroxyphenylacetaldehyde + NADP+ + H2O <=> Homovanillate + NADPH + H+ (R04889, EC 1.2.1.5). Catalysed by aldehyde dehydrogenase (NAD(P)+): aldh3b4, aldh3b1.
* L-Noradrenaline => 3,4-Dihydroxymandelaldehyde. L-Noradrenaline + H2O + Oxygen <=> 3,4-Dihydroxymandelaldehyde + Ammonia + Hydrogen peroxide (R02532, EC 1.4.3.4). Catalysed by monoamine oxidase: si:ch211-127i16.2, maoa.
* 3,4-Dihydroxymandelaldehyde <=> 3,4-Dihydroxymandelate. 3,4-Dihydroxymandelaldehyde + NAD+ + H2O <=> 3,4-Dihydroxymandelate + NADH + H+ (R04882, EC 1.2.1.5). Catalysed by aldehyde dehydrogenase (NAD(P)+): aldh3b4, aldh3b1.
* 3,4-Dihydroxymandelate <=> 3-Methoxy-4-hydroxymandelate. S-Adenosyl-L-methionine + 3,4-Dihydroxymandelate <=> S-Adenosyl-L-homocysteine + 3-Methoxy-4-hydroxymandelate (R04887, EC 2.1.1.6). Catalysed by catechol O-methyltransferase: comtb, tomt.
* 3,4-Dihydroxymandelaldehyde <=> 3,4-Dihydroxymandelate. 3,4-Dihydroxymandelaldehyde + NADP+ + H2O <=> 3,4-Dihydroxymandelate + NADPH + H+ (R04883, EC 1.2.1.5). Catalysed by aldehyde dehydrogenase (NAD(P)+): aldh3b4, aldh3b1.
* L-Noradrenaline => L-Normetanephrine. S-Adenosyl-L-methionine + L-Noradrenaline <=> S-Adenosyl-L-homocysteine + L-Normetanephrine (R02534, EC 2.1.1.6). Catalysed by catechol O-methyltransferase: comtb, tomt.
* L-Normetanephrine => 3-Methoxy-4-hydroxyphenylglycolaldehyde. L-Normetanephrine + H2O + Oxygen <=> 3-Methoxy-4-hydroxyphenylglycolaldehyde + Ammonia + Hydrogen peroxide (R04893, EC 1.4.3.4). Catalysed by monoamine oxidase: si:ch211-127i16.2, maoa.
* 3-Methoxy-4-hydroxyphenylglycolaldehyde => 3-Methoxy-4-hydroxymandelate. 3-Methoxy-4-hydroxyphenylglycolaldehyde + NAD+ + H2O <=> 3-Methoxy-4-hydroxymandelate + NADH + H+ (R04891, EC 1.2.1.5). Catalysed by aldehyde dehydrogenase (NAD(P)+): aldh3b4, aldh3b1.
* 3-Methoxy-4-hydroxyphenylglycolaldehyde => 3-Methoxy-4-hydroxymandelate. 3-Methoxy-4-hydroxyphenylglycolaldehyde + NADP+ + H2O <=> 3-Methoxy-4-hydroxymandelate + NADPH + H+ (R04892, EC 1.2.1.5). Catalysed by aldehyde dehydrogenase (NAD(P)+): aldh3b4, aldh3b1.
* L-Adrenaline => 3,4-Dihydroxymandelaldehyde. L-Adrenaline + H2O + Oxygen <=> 3,4-Dihydroxymandelaldehyde + Methylamine + Hydrogen peroxide (R02919, EC 1.4.3.4). Catalysed by monoamine oxidase: si:ch211-127i16.2, maoa.
* L-Adrenaline => L-Metanephrine. S-Adenosyl-L-methionine + L-Adrenaline <=> S-Adenosyl-L-homocysteine + L-Metanephrine (R02920, EC 2.1.1.6). Catalysed by catechol O-methyltransferase: comtb, tomt.
* L-Metanephrine => 3-Methoxy-4-hydroxyphenylglycolaldehyde. L-Metanephrine + H2O + Oxygen <=> 3-Methoxy-4-hydroxyphenylglycolaldehyde + Hydrogen peroxide + Methylamine (R04894, EC 1.4.3.4). Catalysed by monoamine oxidase: si:ch211-127i16.2, maoa.
* 3,4-Dihydroxyphenylethyleneglycol <=> 3,4-Dihydroxymandelaldehyde. 3,4-Dihydroxyphenylethyleneglycol + NAD+ <=> 3,4-Dihydroxymandelaldehyde + NADH + H+ (R04880, EC 1.1.1.1). Catalysed by S-(hydroxymethyl)glutathione dehydrogenase / alcohol dehydrogenase: 129374636, 129374638, 129374882, 129360310, 129360311, 129360314, 129360315.
* 3,4-Dihydroxyphenylethyleneglycol => 3-Methoxy-4-hydroxyphenylethyleneglycol. S-Adenosyl-L-methionine + 3,4-Dihydroxyphenylethyleneglycol <=> S-Adenosyl-L-homocysteine + 3-Methoxy-4-hydroxyphenylethyleneglycol (R04881, EC 2.1.1.6). Catalysed by catechol O-methyltransferase: comtb, tomt.

Compounds on the reference map, across all species
Pyruvate; Succinate; L-Tyrosine; Fumarate; Phenol; Acetoacetate; Succinate semialdehyde; 3,4-Dihydroxy-L-phenylalanine; Tyramine; Hydroquinone; Homogentisate; L-Noradrenaline; 2,5-Dihydroxybenzoate; 4-Hydroxyphenylacetate; L-Adrenaline; 4-Coumarate; Dopaquinone; 4-Maleylacetoacetate; 3,5-Diiodo-L-tyrosine; 4-Fumarylacetoacetate; 3,4-Dihydroxyphenylacetate; 3-(4-Hydroxyphenyl)pyruvate; Maleic acid; L-Dopachrome; Thyroxine; Rosmarinate; Maleylpyruvate; N-Methyltyramine; Triiodothyronine; 3-Fumarylpyruvate; 3-Iodo-L-tyrosine; 2-Oxohept-3-enedioate; 4-Chlorophenylacetate; Dopamine; 4-Hydroxyphenylacetaldehyde; (R)-3-(4-Hydroxyphenyl)lactate; 3,4-Dihydroxyphenylacetaldehyde; 3-(3,4-Dihydroxyphenyl)pyruvate; 5-Carboxy-2-oxohept-3-enedioate; 5,6-Dihydroxyindole-2-carboxylate; 5-Carboxymethyl-2-hydroxymuconate; 3-Amino-3-(4-hydroxyphenyl)propanoate; 2-Hydroxy-5-carboxymethylmuconate semialdehyde; 4-(L-Alanin-3-yl)-2-hydroxy-cis,cis-muconate 6-semialdehyde; 5-(L-Alanin-3-yl)-2-hydroxy-cis,cis-muconate 6-semialdehyde; 4-Hydroxyphenylacetyl-CoA; 2-Hydroxy-3-(4-hydroxyphenyl)propenoate; 3,4-Dihydroxyphenylethyleneglycol; 3,4-Dihydroxymandelaldehyde; 5,6-Dihydroxyindole; Indole-5,6-quinone; 3,4-Dihydroxymandelate; 3-Methoxy-4-hydroxyphenylacetaldehyde; Homovanillate; 3-Methoxy-4-hydroxyphenylglycolaldehyde; 3-Methoxy-4-hydroxymandelate; Gentisate aldehyde; 3-Methoxytyramine; L-Metanephrine; L-Normetanephrine; 3-Hydroxyphenylacetate; 3-Methoxy-4-hydroxyphenylethyleneglycol; 4-Hydroxyphenylacetylglutamic acid; p-Hydroxyphenylacetylglycine; 2-Hydroxyhepta-2,4-dienedioate; 2-Carboxy-2,3-dihydro-5,6-dihydroxyindole; 4-Hydroxyphenylethanol; Salidroside; Stizolobate; Stizolobinate; Hordenine; 2,4-Dihydroxyhept-2-enedioate; 3,4-Dihydroxyphenylpropanoate; Cysteinyldopa; Phaeomelanin; Eumelanin; 5,6-Indolequinone-2-carboxylic acid; (R)-3-(3,4-Dihydroxyphenyl)lactate

Modules complete in this genome
* Thyroid hormone biosynthesis, tyrosine => triiodothyronine/thyroxine (M00043)
* Catecholamine biosynthesis, tyrosine => dopamine => noradrenaline => adrenaline (M00042)
* Tyrosine degradation, tyrosine => homogentisate (M00044)

Related pathways
* Citrate cycle (TCA cycle); Phenylalanine metabolism; Phenylalanine, tyrosine and tryptophan biosynthesis; Pyruvate metabolism; Butanoate metabolism
